IMP biosynthesis via salvage pathway in Jannaschia donghaensis

Class: Purine metabolism. Proteins placed by automatic annotation (unreviewed entries).

Sub-pathway: IMP from hypoxanthine
Step 1 of 1: hypoxanthine phosphoribosyltransferase (EC 2.4.2.8). Genes: hpt (JDO7802_02705, A0A0M6YLG8)
  GMP + diphosphate = guanine + 5-phospho-alpha-D-ribose 1-diphosphate [RHEA:25424]
  IMP + diphosphate = hypoxanthine + 5-phospho-alpha-D-ribose 1-diphosphate [RHEA:17973]
